Organism: Flagellimonas oceani. Proteins placed by automatic annotation (unreviewed entries).

Sub-pathway: D-xylulose 5-phosphate from L-arabinose (bacterial route)
Step 1 of 3: L-arabinose isomerase (EC 5.3.1.4). Genes: araA (GVT53_13210, A0A6G7J4Y1)
  beta-L-arabinopyranose = L-ribulose [RHEA:14821]
Step 2 of 3: ribulokinase (EC 2.7.1.16). Genes: GVT53_13220 (A0A6G7J487)
  L-ribulose + ATP = L-ribulose 5-phosphate + ADP + H(+) [RHEA:22072]

Pathway: L-arabinose degradation via L-ribulose (carbohydrate degradation) in Flagellimonas oceani.
